NAD metabolism in Methyloversatilis universalis EHg5
Subsystem of AGORA2 Methyloversatilis universalis EHg5, a genome-scale metabolic model of Methyloversatilis universalis EHg5, version 2.01. It holds 19 reactions and 24 genes.
Reactions are grouped by the subsystem they have in other AGORA2 strains.

1. L-aspartate oxidase (ASPO1), EC 1.4.3.16
   L-aspartate + H2O + O2 -> Hydrogen peroxide + Ammonium + Oxaloacetate  (cytoplasm)
   Genes: METUNV2_RS0107300 or WP_018228827.1
   MetaNetX MNXR81763

2. L-aspartate oxidase (ASPO5), EC 1.4.3.16
   L-aspartate + Fumarate -> H+ + Iminoaspartate + Succinate  (cytoplasm)

3. quinolinate synthase (QULNS), EC 4.1.99.-
   Dihydroxyacetone phosphate + Iminoaspartate -> 2 H2O + phosphate + quinolinate(2-)  (cytoplasm)
   Genes: 999628.3.870.peg
   MetaNetX MNXR84092

4. Nicotinate-Nucleotide Diphosphorylase (Carboxylating) (NNDPR), EC 2.4.2.19
   2 H+ + 5-Phospho-alpha-D-ribose 1-diphosphate + quinolinate(2-) -> CO2 + Nicotinate D-ribonucleotide + Diphosphate  (cytoplasm)
   Genes: 999628.3.1565.peg
   Rhea 12736; KEGG R03348; MetaNetX MNXR101980

5. Nicotinate-Nucleotide Adenylyltransferase (NNATr), EC 2.7.7.1, 2.7.7.18
   ATP + H+ + Nicotinate D-ribonucleotide -> Deamino-NAD+ + Diphosphate  (cytoplasm)
   Genes: 999628.3.195_4.peg
   Rhea 22863; KEGG R03005; MetaNetX MNXR101978

6. NAD synthase (nh3) (NADS1), EC 6.3.1.5, 6.3.5.1
   ATP + Deamino-NAD+ + Ammonium -> AMP + H+ + NAD+ + Diphosphate  (cytoplasm)
   Genes: 999628.3.2442.peg
   Rhea 21191; KEGG R00189; MetaNetX MNXR101897

7. NAD Synthase (Glutamine-Hydrolysing) (NADS2), EC 6.3.5.1
   ATP + Deamino-NAD+ + L-glutamine + H2O -> AMP + L-glutamate + H+ + NAD+ + Diphosphate  (cytoplasm)
   Genes: METUNV2_RS0112630 or WP_018228849.1
   Rhea 24387; KEGG R00257; MetaNetX MNXR97678

8. Nicotinate-nucleotide dimethylbenzimidazole phosphoribosyltransferase (NNDMBRT), EC 2.4.2.21
   5,6-Dimethylbenzimidazole + Nicotinate D-ribonucleotide -> N1-(5-Phospho-alpha-D-ribosyl)-5,6-dimethylbenzimidazole + H+ + Nicotinate  (cytoplasm)
   Genes: METUNV2_RS0118635 or WP_018230993.1
   MetaNetX MNXR3837

9. NAPRTase (NAPRT), EC 2.4.2.11
   H+ + Nicotinate + 5-Phospho-alpha-D-ribose 1-diphosphate -> Nicotinate D-ribonucleotide + Diphosphate  (cytoplasm)
   Genes: WP_018228498.1
   MetaNetX MNXR101910

10. Nicotinate D-Ribonucleotide Phosphohydrolase (NT5C), EC 3.1.3.-, 3.1.3.5
   H2O + Nicotinate D-ribonucleotide -> Nicotinate D-ribonucleoside + phosphate  (cytoplasm)
   Genes: WP_026188255.1 or METUNV2_RS0117280
   Rhea 30938; KEGG R03346; MetaNetX MNXR102027

11. L-aspartate oxidase (ASPO6), EC 1.4.3.16
   L-aspartate + O2 -> Hydrogen peroxide + H+ + Iminoaspartate  (cytoplasm)
   Genes: 999628.3.1401.peg
   MetaNetX MNXR81767

12. Aldehyde:Oxygen Oxidoreductase (HMR_7677), EC 1.2.3.1
   1-methylnicotinamide + H2O + O2 -> N1-Methyl-4-Pyridone-5-Carboxamide + Hydrogen peroxide + H+  (cytoplasm)
   Genes: WP_018227689.1
   KEGG R04085

13. Aldehyde:Oxygen Oxidoreductase (HMR_7678), EC 1.2.3.1
   1-methylnicotinamide + H2O + O2 -> N1-Methyl-2-Pyridone-5-Carboxamide + Hydrogen peroxide + H+  (cytoplasm)
   Genes: WP_018227689.1
   KEGG R08408

14. NAD Kinase (NADK), EC 2.7.1.23
   ATP + NAD+ -> ADP + H+ + NADP+  (cytoplasm)
   Genes: METUNV2_RS0106260
   Rhea 18632; KEGG R00104; MetaNetX MNXR101882

15. NAD kinase (dTTP) (NADK2), EC 2.7.1.23
   dTTP + NAD+ -> dTDP + H+ + NADP+  (cytoplasm)
   Genes: METUNV2_RS0106260
   MetaNetX MNXR94325

16. Nicotinamide Ribotide (NMN) Synthetase (NMNS), EC 2.4.2.12
   H+ + Nicotinamide + 5-Phospho-alpha-D-ribose 1-diphosphate -> NMN + Diphosphate  (cytoplasm)
   Genes: METUNV2_RS0105570
   Rhea 16152; KEGG R01271; MetaNetX MNXR101911

17. nicotinamide-nucleotide adenylyltransferase (NMNAT), EC 2.7.7.1, 2.7.7.18
   ATP + H+ + NMN -> NAD+ + Diphosphate  (cytoplasm)
   Genes: METUNV2_RS0105575 or WP_018230372.1 or METUNV2_RS0101015
   Rhea 21363; KEGG R00137; MetaNetX MNXR95841

18. NMN phosphatase (NMNPH), EC 3.1.3.2
   ADP + H+ + NMN -> ATP + N-Ribosylnicotinamide  (cytoplasm)
   Genes: METUNV2_RS0104975
   MetaNetX MNXR4644

19. NAD(P) transhydrogenase (B-specific) (THD1), EC 1.6.1.1
   NAD+ + NADPH <-> NADH + NADP+  (cytoplasm)
   Genes: METUNV2_RS0103950 or METUNV2_RS0103955 or METUNV2_RS18880
   MetaNetX MNXR3771